A KEGG organism pathway
Organism: Besnoitia besnoiti (Eukaryotes > Protists > Alveolates > Apicomplexans)
Genes are placed on KEGG's reference pathway by orthology. The organism may not use every step.
Only part of this genome's gene assignments is listed here.

[Interactions and regulation (reference wiring, genes placed by orthology)]
  Calcium cation is linked to BESB_017990 [CPK] group (BESB_017990 [CPK], BESB_026580 [CPK], BESB_038750 [CPK], BESB_046090 [CPK], BESB_056550 [CPK]) (relation type not given).

[Genes]
  BESB_022510: putative cell-cycle-associated protein kinase MAPK [K04371; EC 2.7.11.24]
  BESB_083250: putative cytochrome c [K08738]
  BESB_017990: calcium-dependent protein kinase CDPK3 [K13412; EC 2.7.11.1]
  BESB_026580: calcium-dependent protein kinase CDPK4A [K13412; EC 2.7.11.1]
  BESB_038750: calcium-dependent protein kinase CDPK9 [K13412; EC 2.7.11.1]
  BESB_046090: calcium-dependent protein kinase CDPK2B [K13412; EC 2.7.11.1]
  BESB_056550: calcium-dependent protein kinase CDPK2A [K13412; EC 2.7.11.1]

The pathway described above: Toxoplasmosis - Besnoitia besnoiti
KEGG pathway bbes05145
Class: Human Diseases > Infectious disease: parasitic

Toxoplasma gondii is an obligate intracellular parasite that is prevalent worldwide. The tachyzoite form acquired by oral ingestion downmodulates proinflammatory signaling pathways via various mechanisms. During early infection, nuclear translocation of NFkB is temporally blocked and p38 MAPK phosphorylation is prevented, suppressing IL-12 production. Another pathway for IL-12 induction occurs through CCR5 dependent pathway, but parasitic induction of an eicosanoid LXA4 contributes to the downregulation of IL-12. Direct activation of STAT3 by the parasite enhance anti-inflammatory function of IL-10 and TGF beta. T. gondii can cause lifelong chronic infection by establishing an anti-apoptotic environment through induction of bcl-2 or IAPs and by redirecting LDL-mediated cholesterol transport to scavenge nutrients from the host.
